# Pinene, camphor and geraniol degradation - Thermobifida alba
KEGG pathway talx00907
Organism: Thermobifida alba (Prokaryotes > Bacteria > Actinomycetota > Thermobifida)
The steps and any description are KEGG's general ones. This genome's genes are matched to them by orthology.
Only part of this genome's gene assignments is listed here.
Class: Metabolism > Metabolism of terpenoids and polyketides

Reactions:
7-Methyl-3-oxo-6-octenoyl-CoA => 5-Methylhex-4-enoyl-CoA. 7-Methyl-3-oxo-6-octenoyl-CoA + CoA <=> 5-Methylhex-4-enoyl-CoA + Acetyl-CoA (R08091, EC 2.3.1.16). Catalysed by acetyl-CoA acyltransferase: FOF52_03415.
5-Methyl-3-oxo-4-hexenoyl-CoA => 3-Methylcrotonyl-CoA. 5-Methyl-3-oxo-4-hexenoyl-CoA + CoA <=> 3-Methylcrotonyl-CoA + Acetyl-CoA (R08095, EC 2.3.1.16). Catalysed by acetyl-CoA acyltransferase: FOF52_03415.
